Folate Metabolism in Streptomyces olivaceus NRRL B 3009
Subsystem of EMBL GEMs Streptomyces olivaceus NRRL B 3009, a genome-scale metabolic model of Streptomyces olivaceus NRRL B 3009. It holds 14 reactions and 13 genes.
The model file names no subsystems; reactions are grouped by the subsystem or pathway that their identifiers have in BiGG, VMH, KEGG or MetaCyc, so a group may be only a fragment of its pathway.

1. Glycolaldehyde dehydrogenase (GCALDD), EC 1.2.1.21
   Glycolaldehyde + H2O + NAD+ -> Glycolate + 2 H+ + NADH  (cytosol)
   Genes: WP_031043951.1 or WP_031047355.1 or WP_052410997.1

2. 2-amino-4-hydroxy-6-hydroxymethyldihydropteridine diphosphokinase (HPPK)
   ATP + 2 Amino 4 hydroxy 6 hydroxymethyl 7 8 dihydropteridine -> AMP + H+ + 2 Amino 4 hydroxy 6 hydroxymethyl 7 8 dihydropteridine diphosphate  (cytosol)
   Genes: WP_031047305.1

3. Dihydropteroate synthase (FOLD3), EC 2.5.1.15
   4-Aminobenzoate + 2 Amino 4 hydroxy 6 hydroxymethyl 7 8 dihydropteridine diphosphate -> Dihydropteroate + Diphosphate  (cytosol)
   Genes: WP_031033293.1

4. Aminomethyltransferase (FOMETRi), EC 2.1.2.10
   5-Formyltetrahydrofolate + H+ -> H2O + 5,10-Methenyltetrahydrofolate  (cytosol)
   Genes: WP_031034340.1 or FYC74_RS22065

5. Methenyltetrahydrofolate cyclohydrolase (MTHFC), EC 3.5.4.9
   H2O + 5,10-Methenyltetrahydrofolate <-> 10-Formyltetrahydrofolate + H+  (cytosol)
   Genes: WP_031041252.1

6. Formyltetrahydrofolate deformylase (FTHFD), EC 3.5.1.10
   10-Formyltetrahydrofolate + H2O -> Formate + H+ + 5,6,7,8-Tetrahydrofolate  (cytosol)
   Genes: purU

7. Glycine Cleavage System (GLYCL), EC 2.1.2.10
   Glycine + NAD+ + 5,6,7,8-Tetrahydrofolate -> CO2 + 5,10-Methylenetetrahydrofolate + NADH + Ammonium  (cytosol)
   Genes: gcvH

8. Methylenetetrahydrofolate dehydrogenase (NADP) (MTHFD), EC 1.5.1.5
   5,10-Methylenetetrahydrofolate + NADP+ <-> 5,10-Methenyltetrahydrofolate + NADPH  (cytosol)
   Genes: WP_031041252.1

9. Tetrahydrofolate aminomethyltransferase (THFAT), EC 2.1.2.10
   H2O + 5,10-Methenyltetrahydrofolate -> 5-Formyltetrahydrofolate + H+  (cytosol)
   Genes: FYC74_RS14550

10. 5 formethyltetrahydrofolate cyclo ligase (FTHFCL), EC 6.3.3.2
   5-Formyltetrahydrofolate + ATP -> ADP + 5,10-Methenyltetrahydrofolate + Phosphate  (cytosol)
   Genes: FYC74_RS22065

11. Methylenetetrahydrofolate dehydrogenase  NAD (MTHFD2i), EC 1.5.1.15
   5,10-Methylenetetrahydrofolate + NAD+ -> 5,10-Methenyltetrahydrofolate + NADH  (cytosol)
   Genes: WP_031032824.1 or WP_031041252.1

12. 5,10-methylenetetrahydrofolate reductase (NADH) (MTHFR2), EC 1.5.1.20
   2 H+ + 5,10-Methylenetetrahydrofolate + NADH -> 5-Methyltetrahydrofolate + NAD+  (cytosol)
   Genes: WP_051159578.1

13. 5,10-methylenetetrahydrofolate reductase (NADH) (MTHFR2_1), EC 1.5.1.20
   H+ + 5,10-Methylenetetrahydrofolate + NADH -> 5-Methyltetrahydrofolate + NAD+  (cytosol)
   Genes: WP_051159578.1

14. 5 10 methylenetetrahydrofolatereductase  NADPH (MTHFR3), EC 1.5.1.20
   2 H+ + 5,10-Methylenetetrahydrofolate + NADPH -> 5-Methyltetrahydrofolate + NADP+  (cytosol)
   Genes: WP_051159578.1

Genes: WP_031033293.1, WP_031034340.1, FYC74_RS22065, purU, WP_031043951.1, WP_031047355.1, WP_052410997.1, gcvH, WP_031047305.1, WP_031041252.1, WP_031032824.1, WP_051159578.1, FYC74_RS14550